Cell cycle organisation > cell cycle control > cyclin-dependent regulation > cyclin-dependent protein kinase complex > catalytic component CDKF
Sorghum bicolor, MapMan bin assignment (PLAZA 5.0)

Identifier: 13.1.1.2.6
Parent bin: Cell cycle organisation > cell cycle control > cyclin-dependent regulation > cyclin-dependent protein kinase complex

Genes assigned to this bin (1):
- LOC8085371 (cyclin-dependent kinase F-1)
